One subsystem of AGORA2 Clostridium baratii str Sullivan, a genome-scale metabolic model of Clostridium baratii str Sullivan, version 2.01: 13 reactions and 14 genes.

- Maltose + maltotriose → D-glucose + Maltotetraose in the cytosol. Amylomaltase (maltotriose) (EC 2.4.1.25), encoded by U729_RS02925.
- H2O + alpha-Methyl-D-glucoside ⇌ D-glucose + methanol in the cytosol. beta-glucosidase (methyl-alpha-D-glucoside) (EC 3.2.1.21), encoded by U729_RS13430 or U729_RS02475 or U729_RS01645 or U729_RS11180.
- H2O + beta-Methylglucoside ⇌ D-glucose + methanol in the cytosol. beta-glucosidase (EC 3.2.1.21), encoded by U729_RS01645 or U729_RS13430 or U729_RS02475 or U729_RS11180.
- Maltose + Maltotetraose → D-glucose + maltopentaose in the cytosol. Amylomaltase (maltotetraose) (EC 2.4.1.25), encoded by U729_RS02925.
- Maltose + maltopentaose → D-glucose + Maltohexaose in the cytosol. Amylomaltase (maltopentaose) (EC 2.4.1.25), encoded by U729_RS02925.
- Maltose + Maltohexaose → D-glucose + maltoheptaose in the cytosol. Amylomaltase (maltohexaose) (EC 2.4.1.25), encoded by U729_RS02925.
- cellobiose + H2O → 2 D-glucose in the cytosol. 1,4-beta-D-Glucan glucohydrolase (EC 3.2.1.21), encoded by U729_RS01645 or U729_RS13430 or U729_RS02475 or U729_RS11180.
- H2O + Sucrose 6-phosphate → D-Fructose + D-Glucose 6-phosphate in the cytosol. beta-fructofuranosidase (EC 3.2.1.26), encoded by U729_RS01395 or U729_RS10110.
- ADP alpha-D-glucoside(2-) → ADP + Glycogen + H+ in the cytosol. glycogen synthase (ADPGlc) (EC 2.4.1.21), encoded by U729_RS04390 or U729_RS04350.
- Glycogen + phosphate → D-Glucose 1-phosphate in the cytosol. glycogen phosphorylase, encoded by U729_RS04345 or U729_RS04385.
- H2O + Maltose → 2 D-glucose in the cytosol. Alpha-Glucosidase (EC 3.2.1.20), encoded by U729_RS03540.
- H2O + Maltose 6-phosphate → D-Glucose 6-phosphate + D-glucose in the cytosol. maltose-6-phosphate hydrolase (EC 3.2.1.122), encoded by U729_RS04330.
- H2O + alpha,alpha-Trehalose 6-phosphate → D-Glucose 6-phosphate + D-glucose in the cytosol. trehalose-6-phosphate hydrolase (EC 3.2.1.93), encoded by U729_RS09710.

Subsystem: Starch and sucrose metabolism